Lipoprotein biosynthesis (N-acyl transfer) in Subtercola vilae

Class: Protein modification. Proteins placed by automatic annotation (unreviewed entries).

Member: apolipoprotein N-acyltransferase (EC 2.3.1.269). Genes: lnt (D4765_01455, A0A4T2C8V5)
  N-terminal S-1,2-diacyl-sn-glyceryl-L-cysteinyl-[lipoprotein] + a glycerophospholipid = N-acyl-S-1,2-diacyl-sn-glyceryl-L-cysteinyl-[lipoprotein] + a 2-acyl-sn-glycero-3-phospholipid + H(+) [RHEA:48228]
